Complex: Predicted complex CADPS2-SAXO5
Organism: Homo sapiens
Complex Portal accession: CPX-16211

Components:
1. CADPS2 (Calcium-dependent secretion activator 2, UniProt Q86UW7)
2. SAXO5 (Stabilizer of axonemal microtubules 5, UniProt Q8NA69)

hu.MAP: huMAP3_01812.1
Evidence: machine learning method evidence used in automatic assertion (ECO:0008004)